Organism: Daucus carota
Source: MapMan bin assignment (PLAZA 5.0)

Genes assigned to this bin (4):
DCAR_006954, DCAR_008642, DCAR_025231, DCAR_025232

MapMan bin: Lipid metabolism > sphingolipid biosynthesis > delta-8 sphingolipid desaturase (SLD)
Identifier: 5.4.10
Parent bin: Lipid metabolism > sphingolipid biosynthesis
